Purine nucleoside salvage in Fundidesulfovibrio magnetotacticus

Class: Purine metabolism. Proteins placed by automatic annotation (unreviewed entries).

Member: purine-nucleoside phosphorylase (EC 2.4.2.1). Genes: NNJEOMEG_03023 (A0A6V8M436)
  a purine D-ribonucleoside + phosphate = a purine nucleobase + alpha-D-ribose 1-phosphate [RHEA:19805]
Other members. Genes: punA (NNJEOMEG_03559, A0A6V8LYM8)
